Organism: Solanum lycopersicum
Source: MapMan bin assignment (PLAZA 5.0)

Genes assigned to this bin (4):
LOC101266021 LOC101263151 LOC101245355 Solyc06g007980.4

MapMan bin: Lipid metabolism > phytosterol biosynthesis > phytosterol glycosylation > UDP-glucose:sterol glucosyltransferase
Identifier: 5.5.3.1
Parent bin: Lipid metabolism > phytosterol biosynthesis > phytosterol glycosylation
